One subsystem of EMBL GEMs filamentous cyanobacterium ESFC 1, a genome-scale metabolic model of filamentous cyanobacterium ESFC 1: 28 reactions and 10 genes.
The model file names no subsystems; reactions are grouped by the subsystem or pathway that their identifiers have in BiGG, VMH, KEGG or MetaCyc, so a group may be only a fragment of its pathway.

reaction | equation | compartment | EC | gene rule | PMID
Acetyl-CoA carboxylase | Acetyl-CoA + ATP + Bicarbonate → ADP + H+ + Malonyl-CoA + Phosphate | cytosol | 6.4.1.2 | WP_018398491.1 and WP_018399779.1 and WP_018399977.1 and WP_026222231.1 | -
Malonyl-CoA-ACP transacylase | Acyl carrier protein + Malonyl-CoA ⇌ Coenzyme A + Malonyl-[acyl-carrier protein] | cytosol | 2.3.1.86 | WP_018397695.1 | -
Beta-ketoacyl-ACP synthase | Acetyl-ACP + H+ + Malonyl-[acyl-carrier protein] → Acyl carrier protein + Acetoacetyl-ACP + CO2 | cytosol | 2.3.1.86 | WP_018397697.1 or WP_018398399.1 or WP_018399795.1 | -
Acetyl-CoA ACP transacylase | Acyl carrier protein + Acetyl-CoA ⇌ Acetyl-ACP + Coenzyme A | cytosol | 2.3.1.86 | WP_018398399.1 or WP_018399238.1 or WP_018399795.1 | -
Beta-ketoacyl-ACP synthase (2) | Acetyl-CoA + H+ + Malonyl-[acyl-carrier protein] → Acetoacetyl-ACP + CO2 + Coenzyme A | cytosol | 2.3.1.180 | WP_018398399.1 or WP_018399238.1 or WP_018399795.1 | -
Malonyl-ACP decarboxylase | H+ + Malonyl-[acyl-carrier protein] → Acetyl-ACP + CO2 | cytosol | 4.1.1.87 | WP_018398399.1 or WP_018399795.1 | -
Acyl-CoA dehydrogenase (tetradecanoyl-CoA) | Flavin adenine dinucleotide oxidized + Tetradecanoyl-CoA (n-C14:0CoA) ⇌ Flavin adenine dinucleotide reduced + Trans-Tetradec-2-enoyl-CoA | cytosol | 1.3.99.3 | - | -
3-cis-2-trans-enoyl-CoA isomerase | Tetradecenoyl-CoA (n-C14:1CoA) ⇌ Trans-Tetradec-2-enoyl-CoA | cytosol | 5.3.3.8 | WP_018397445.1 | -
Acyl-CoA dehydrogenase (hexadecanoyl-CoA) | Flavin adenine dinucleotide oxidized + Palmitoyl-CoA (n-C16:0CoA) ⇌ Flavin adenine dinucleotide reduced + Trans-Hexadec-2-enoyl-CoA | cytosol | 1.3.99.3 | - | -
3-cis-2-trans-enoyl-CoA isomerase | Hexadecenoyl-CoA (n-C16:1CoA) ⇌ Trans-Hexadec-2-enoyl-CoA | cytosol | 5.3.3.8 | WP_018397445.1 | -
Acyl-CoA dehydrogenase (octadecanoyl-CoA) | Flavin adenine dinucleotide oxidized + Stearoyl-CoA (n-C18:0CoA) ⇌ Flavin adenine dinucleotide reduced + Trans-Octadec-2-enoyl-CoA | cytosol | - | - | -
3-cis-2-trans-enoyl-CoA isomerase | Octadecenoyl-CoA (n-C18:1CoA) ⇌ Trans-Octadec-2-enoyl-CoA | cytosol | 5.3.3.8 | WP_018397445.1 | -
3-hydroxyacyl-CoA dehydrogenase (acetoacetyl-CoA) | Acetoacetyl-CoA + H+ + Nicotinamide adenine dinucleotide - reduced ⇌ (S)-3-Hydroxybutanoyl-CoA + Nicotinamide adenine dinucleotide | cytosol | 1.1.1.35 | - | -
3-hydroxyacyl-CoA dehydrogenase (acetoacetyl-CoA) | (S)-3-Hydroxybutanoyl-CoA + Nicotinamide adenine dinucleotide → Acetoacetyl-CoA + H+ + Nicotinamide adenine dinucleotide - reduced | cytosol | 1.1.1.35 | WP_018397445.1 | -
3-hydroxyacyl-CoA dehydrogenase (3-oxohexanoyl-CoA) | 3-Oxohexanoyl-CoA + H+ + Nicotinamide adenine dinucleotide - reduced ⇌ (S)-3-Hydroxyhexanoyl-CoA + Nicotinamide adenine dinucleotide | cytosol | 1.1.1.35 | - | -
3-hydroxyacyl-CoA dehydrogenase (3-oxohexanoyl-CoA) | (S)-3-Hydroxyhexanoyl-CoA + Nicotinamide adenine dinucleotide → 3-Oxohexanoyl-CoA + H+ + Nicotinamide adenine dinucleotide - reduced | cytosol | 1.1.1.35 | WP_018397445.1 | -
3-hydroxyacyl-CoA dehydrogenase (3-oxooctanoyl-CoA) | 3-Oxooctanoyl-CoA + H+ + Nicotinamide adenine dinucleotide - reduced ⇌ (S)-3-Hydroxyoctanoyl-CoA + Nicotinamide adenine dinucleotide | cytosol | 1.1.1.35 | - | -
3-hydroxyacyl-CoA dehydrogenase (3-oxooctanoyl-CoA) | (S)-3-Hydroxyoctanoyl-CoA + Nicotinamide adenine dinucleotide → 3-Oxooctanoyl-CoA + H+ + Nicotinamide adenine dinucleotide - reduced | cytosol | 1.1.1.35 | WP_018397445.1 | -
3-hydroxyacyl-CoA dehydrogenase (3-oxodecanoyl-CoA) | 3-Oxodecanoyl-CoA + H+ + Nicotinamide adenine dinucleotide - reduced ⇌ (S)-3-Hydroxydecanoyl-CoA + Nicotinamide adenine dinucleotide | cytosol | 1.1.1.35 | - | -
3-hydroxyacyl-CoA dehydrogenase (3-oxodecanoyl-CoA) | (S)-3-Hydroxydecanoyl-CoA + Nicotinamide adenine dinucleotide → 3-Oxodecanoyl-CoA + H+ + Nicotinamide adenine dinucleotide - reduced | cytosol | 1.1.1.35 | WP_018397445.1 | -
3-hydroxyacyl-CoA dehydrogenase (3-oxododecanoyl-CoA) | 3-Oxododecanoyl-CoA + H+ + Nicotinamide adenine dinucleotide - reduced ⇌ (S)-3-Hydroxydodecanoyl-CoA + Nicotinamide adenine dinucleotide | cytosol | 1.1.1.35 | - | -
3-hydroxyacyl-CoA dehydrogenase (3-oxododecanoyl-CoA) | (S)-3-Hydroxydodecanoyl-CoA + Nicotinamide adenine dinucleotide → 3-Oxododecanoyl-CoA + H+ + Nicotinamide adenine dinucleotide - reduced | cytosol | 1.1.1.35 | WP_018397445.1 | -
3-hydroxyacyl-CoA dehydrogenase (3-oxotetradecanoyl-CoA) | 3-Oxotetradecanoyl-CoA + H+ + Nicotinamide adenine dinucleotide - reduced ⇌ (S)-3-Hydroxytetradecanoyl-CoA + Nicotinamide adenine dinucleotide | cytosol | 1.1.1.35 | - | -
3-hydroxyacyl-CoA dehydrogenase (3-oxotetradecanoyl-CoA) | (S)-3-Hydroxytetradecanoyl-CoA + Nicotinamide adenine dinucleotide → 3-Oxotetradecanoyl-CoA + H+ + Nicotinamide adenine dinucleotide - reduced | cytosol | 1.1.1.35 | WP_018397445.1 | -
3-hydroxyacyl-CoA dehydrogenase (3-oxohexadecanoyl-CoA) | 3-Oxohexadecanoyl-CoA + H+ + Nicotinamide adenine dinucleotide - reduced ⇌ (S)-3-Hydroxyhexadecanoyl-CoA + Nicotinamide adenine dinucleotide | cytosol | 1.1.1.35 | - | -
3-hydroxyacyl-CoA dehydrogenase (3-oxohexadecanoyl-CoA) | (S)-3-Hydroxyhexadecanoyl-CoA + Nicotinamide adenine dinucleotide → 3-Oxohexadecanoyl-CoA + H+ + Nicotinamide adenine dinucleotide - reduced | cytosol | 1.1.1.35 | WP_018397445.1 | -
3-hydroxyacyl-CoA dehydrogenase (3-oxooctadecanoyl-CoA), peroxisomal | 3-Oxooctadecanoyl-CoA + H+ + Nicotinamide adenine dinucleotide - reduced ⇌ (S)-3-Hydroxyoctadecanoyl-CoA + Nicotinamide adenine dinucleotide | cytosol | 1.1.1.35 | - | -
3-hydroxyacyl-CoA dehydrogenase (3-oxooctadecanoyl-CoA) | (S)-3-Hydroxyoctadecanoyl-CoA + Nicotinamide adenine dinucleotide → 3-Oxooctadecanoyl-CoA + H+ + Nicotinamide adenine dinucleotide - reduced | cytosol | 1.1.1.35 | WP_018397445.1 | -

Subsystem: Membrane Lipid Metabolism